Organism: Solanum tuberosum
Source: PlantRegMap
Method: promoter scan with the factor's binding motif, no further support

Genes with the motif in their promoter (667):
PGSC0003DMG400039286, PGSC0003DMG400000150, PGSC0003DMG400040468, PGSC0003DMG400007196, PGSC0003DMG400004316, PGSC0003DMG400017447, PGSC0003DMG400026928, PGSC0003DMG400030665, PGSC0003DMG400007337, PGSC0003DMG400047185, PGSC0003DMG400019998, PGSC0003DMG400041979, PGSC0003DMG400012395, PGSC0003DMG400016880, PGSC0003DMG400035335, PGSC0003DMG400009310, PGSC0003DMG400008817, PGSC0003DMG400039278, PGSC0003DMG400029851, PGSC0003DMG400009907, PGSC0003DMG400027094, PGSC0003DMG400001464, PGSC0003DMG400040290, PGSC0003DMG400046782, PGSC0003DMG400030556,
PGSC0003DMG400046818, PGSC0003DMG400033581, PGSC0003DMG400038160, PGSC0003DMG402019061, PGSC0003DMG400042351, PGSC0003DMG400008145, PGSC0003DMG400040256, PGSC0003DMG400024799, PGSC0003DMG400042533, PGSC0003DMG400020508, PGSC0003DMG400011248, PGSC0003DMG400044715, PGSC0003DMG400039562, PGSC0003DMG400011216, PGSC0003DMG400042716, PGSC0003DMG400019406, PGSC0003DMG400036199, PGSC0003DMG400014598, PGSC0003DMG400039957, PGSC0003DMG402028319, PGSC0003DMG400006509, PGSC0003DMG400031065, PGSC0003DMG400045308, PGSC0003DMG400025787, PGSC0003DMG400030928,
PGSC0003DMG400037062, PGSC0003DMG400008981, PGSC0003DMG400017259, PGSC0003DMG400011328, PGSC0003DMG400045336, PGSC0003DMG400022695, PGSC0003DMG400009890, PGSC0003DMG400024980, PGSC0003DMG400030760, PGSC0003DMG400002483, PGSC0003DMG400044375, PGSC0003DMG400035490, PGSC0003DMG400041423, PGSC0003DMG400035470, PGSC0003DMG400029586, PGSC0003DMG400009350, PGSC0003DMG400031376, PGSC0003DMG400038689, PGSC0003DMG400004247, PGSC0003DMG400040823, PGSC0003DMG400031355, PGSC0003DMG401018896, PGSC0003DMG400027891, PGSC0003DMG400044848, PGSC0003DMG400038366,
PGSC0003DMG400046587, PGSC0003DMG400004990, PGSC0003DMG400002149, PGSC0003DMG401002349, PGSC0003DMG400012349, PGSC0003DMG400038942, PGSC0003DMG400039931, PGSC0003DMG400008499, PGSC0003DMG400025502, PGSC0003DMG400014407, PGSC0003DMG400046824, PGSC0003DMG400038656, PGSC0003DMG400009957, PGSC0003DMG401021193, PGSC0003DMG400004081, PGSC0003DMG400036362, PGSC0003DMG400004204, PGSC0003DMG400000397, PGSC0003DMG400011548, PGSC0003DMG400017691, PGSC0003DMG400035515, PGSC0003DMG400032139, PGSC0003DMG400013717, PGSC0003DMG400033048, PGSC0003DMG400024579,
PGSC0003DMG400017570, PGSC0003DMG401014514, PGSC0003DMG400044874, PGSC0003DMG400005151, PGSC0003DMG400007282, PGSC0003DMG401023336, PGSC0003DMG400000027, PGSC0003DMG400017491, PGSC0003DMG400024584, PGSC0003DMG400040862, PGSC0003DMG400007078, PGSC0003DMG400034368, PGSC0003DMG400021187, PGSC0003DMG400025384, PGSC0003DMG400008940, PGSC0003DMG400005773, PGSC0003DMG400027682, PGSC0003DMG400043797, PGSC0003DMG400039732, PGSC0003DMG400025576, PGSC0003DMG400018500, PGSC0003DMG400018492, PGSC0003DMG400038012, PGSC0003DMG400021378, PGSC0003DMG400020812,
PGSC0003DMG400028502, PGSC0003DMG400037059, PGSC0003DMG400024872, PGSC0003DMG400046347, PGSC0003DMG400027602, PGSC0003DMG400043440, PGSC0003DMG400038767, PGSC0003DMG400043469, PGSC0003DMG400025927, PGSC0003DMG400001736, PGSC0003DMG400021418, PGSC0003DMG400034531, PGSC0003DMG400031050, PGSC0003DMG400023599, PGSC0003DMG400006241, PGSC0003DMG400034905, PGSC0003DMG400039345, PGSC0003DMG400021990, PGSC0003DMG400037524, PGSC0003DMG402023336, PGSC0003DMG400022639, PGSC0003DMG402000111, PGSC0003DMG400037794, PGSC0003DMG400041701, PGSC0003DMG400038657,
PGSC0003DMG402019891, PGSC0003DMG400011317, PGSC0003DMG400012672, PGSC0003DMG400015480, PGSC0003DMG400009499, PGSC0003DMG400026807, PGSC0003DMG400018605, PGSC0003DMG400002584, PGSC0003DMG400004699, PGSC0003DMG400021807, PGSC0003DMG400011332, PGSC0003DMG400018085, PGSC0003DMG400028373, PGSC0003DMG400037936, PGSC0003DMG400018977, PGSC0003DMG402016272, PGSC0003DMG400011649, PGSC0003DMG400016666, PGSC0003DMG400005677, PGSC0003DMG400023512, PGSC0003DMG403005999, PGSC0003DMG400041845, PGSC0003DMG400042623, PGSC0003DMG402014864, PGSC0003DMG400045709,
PGSC0003DMG400030544, PGSC0003DMG400044903, PGSC0003DMG400008142, PGSC0003DMG400005646, PGSC0003DMG400030571, PGSC0003DMG400003905, PGSC0003DMG402014514, PGSC0003DMG400007279, PGSC0003DMG400039128, PGSC0003DMG400024727, PGSC0003DMG400037576, PGSC0003DMG400037282, PGSC0003DMG400038349, PGSC0003DMG400038621, PGSC0003DMG400035120, PGSC0003DMG400018560, PGSC0003DMG400038983, PGSC0003DMG400012722, PGSC0003DMG400000010, PGSC0003DMG400038891, PGSC0003DMG400002225, PGSC0003DMG400044004, PGSC0003DMG400003740, PGSC0003DMG400047048, PGSC0003DMG400013468,
PGSC0003DMG400004776, PGSC0003DMG400031150, PGSC0003DMG400000803, PGSC0003DMG400006510, PGSC0003DMG400004538, PGSC0003DMG400011347, PGSC0003DMG400006083, PGSC0003DMG400043787, PGSC0003DMG400026630, PGSC0003DMG400027574, PGSC0003DMG400009158, PGSC0003DMG400014368, PGSC0003DMG400039137, PGSC0003DMG400042637, PGSC0003DMG400021099, PGSC0003DMG400022269, PGSC0003DMG400020114, PGSC0003DMG400026846, PGSC0003DMG400035156, PGSC0003DMG400030721, PGSC0003DMG400010077, PGSC0003DMG400023970, PGSC0003DMG400021140, PGSC0003DMG400006185, PGSC0003DMG400022915,
PGSC0003DMG400014168, PGSC0003DMG400038362, PGSC0003DMG400041799, PGSC0003DMG400011606, PGSC0003DMG400020320, PGSC0003DMG400045651, PGSC0003DMG400021520, PGSC0003DMG400038764, PGSC0003DMG400045706, PGSC0003DMG400008158, PGSC0003DMG400018059, PGSC0003DMG400045677, PGSC0003DMG402029312, PGSC0003DMG400002729, PGSC0003DMG400027535, PGSC0003DMG400012703, PGSC0003DMG400019653, PGSC0003DMG400040584, PGSC0003DMG400023528, PGSC0003DMG400004510, PGSC0003DMG400009128, PGSC0003DMG400001847, PGSC0003DMG400040240, PGSC0003DMG400026987, PGSC0003DMG400042613,
PGSC0003DMG400033126, PGSC0003DMG400005846, PGSC0003DMG400011009, PGSC0003DMG400039415, PGSC0003DMG400017957, PGSC0003DMG400045724, PGSC0003DMG400035894, PGSC0003DMG400031040, PGSC0003DMG400020249, PGSC0003DMG400011025, PGSC0003DMG400041445, PGSC0003DMG400016308, PGSC0003DMG400044127, PGSC0003DMG400036902, PGSC0003DMG400034514, PGSC0003DMG400043858, PGSC0003DMG402003900, PGSC0003DMG400039913, PGSC0003DMG400008689, PGSC0003DMG400038574, PGSC0003DMG400017543, PGSC0003DMG400016673, PGSC0003DMG400025864, PGSC0003DMG402009815, PGSC0003DMG400016037,
PGSC0003DMG400035883, PGSC0003DMG400016363, PGSC0003DMG400039192, PGSC0003DMG400003000, PGSC0003DMG400023935, PGSC0003DMG400005761, PGSC0003DMG400014538, PGSC0003DMG400043679, PGSC0003DMG400024711, PGSC0003DMG400006853, PGSC0003DMG400000282, PGSC0003DMG400003959, PGSC0003DMG400046458, PGSC0003DMG400015724, PGSC0003DMG400025276, PGSC0003DMG400042177, PGSC0003DMG400023144, PGSC0003DMG400006171, PGSC0003DMG400038881, PGSC0003DMG400015920, PGSC0003DMG400028318, PGSC0003DMG400018569, PGSC0003DMG402030647, PGSC0003DMG402024163, PGSC0003DMG400028441,
PGSC0003DMG400014253, PGSC0003DMG400044774, PGSC0003DMG400031284, PGSC0003DMG400006618, PGSC0003DMG400028630, PGSC0003DMG400004055, PGSC0003DMG400007174, PGSC0003DMG400047076, PGSC0003DMG400018517, PGSC0003DMG400030363, PGSC0003DMG401029222, PGSC0003DMG400035146, PGSC0003DMG400045801, PGSC0003DMG400043953, PGSC0003DMG400007557, PGSC0003DMG400022190, PGSC0003DMG400007081, PGSC0003DMG400038189, PGSC0003DMG400041511, PGSC0003DMG400035690, PGSC0003DMG400035581, PGSC0003DMG400002710, PGSC0003DMG400001549, PGSC0003DMG400002320, PGSC0003DMG400038273,
PGSC0003DMG400045029, PGSC0003DMG400003248, PGSC0003DMG402000528, PGSC0003DMG400000036, PGSC0003DMG400035011, PGSC0003DMG400039976, PGSC0003DMG400014907, PGSC0003DMG400016008, PGSC0003DMG402011001, PGSC0003DMG401025809, PGSC0003DMG400001094, PGSC0003DMG400022819, PGSC0003DMG400011143, PGSC0003DMG400006190, PGSC0003DMG400016004, PGSC0003DMG400038748, PGSC0003DMG400039861, PGSC0003DMG400023353, PGSC0003DMG400017949, PGSC0003DMG400046455, EFTS, PGSC0003DMG400029895, PGSC0003DMG400041760, PGSC0003DMG400044076, PGSC0003DMG400036367,
PGSC0003DMG400023059, PGSC0003DMG400036558, PGSC0003DMG401014139, PGSC0003DMG400023384, PGSC0003DMG400035826, PGSC0003DMG400042379, PGSC0003DMG401024806, PGSC0003DMG400034869, PGSC0003DMG400018919, PGSC0003DMG400029644, PGSC0003DMG400011644, PGSC0003DMG400028748, PGSC0003DMG400014835, PGSC0003DMG402001235, PGSC0003DMG400026283, PGSC0003DMG400027250, PGSC0003DMG400043437, PGSC0003DMG400021730, PGSC0003DMG400025254, PGSC0003DMG400028914, PGSC0003DMG400027600, PGSC0003DMG400042597, PGSC0003DMG400027118, PGSC0003DMG400041317, PGSC0003DMG400029407,
PGSC0003DMG400022160, PGSC0003DMG400038845, PGSC0003DMG400015731, PGSC0003DMG400035800, PGSC0003DMG400003269, PGSC0003DMG401026034, PGSC0003DMG400026238, PGSC0003DMG400043295, PGSC0003DMG400001863, PGSC0003DMG400044502, PGSC0003DMG400005293, PGSC0003DMG400044964, PGSC0003DMG400038969, PGSC0003DMG400001811, PGSC0003DMG400009005, PGSC0003DMG400000702, PGSC0003DMG400037741, PGSC0003DMG400037690, PGSC0003DMG400045069, PGSC0003DMG400046448, PGSC0003DMG400037826, PGSC0003DMG400032151, PGSC0003DMG402020715, PGSC0003DMG400021540, PGSC0003DMG401014601,
PGSC0003DMG400026963, PGSC0003DMG400020209, PGSC0003DMG400040341, PGSC0003DMG400036464, WIN2, PGSC0003DMG400002942, PGSC0003DMG401019226, PGSC0003DMG401016557, orf140, PGSC0003DMG400008004, PGSC0003DMG400028735, PGSC0003DMG400035954, PGSC0003DMG400001128, PGSC0003DMG400008124, PGSC0003DMG400045450, PGSC0003DMG400043449, PGSC0003DMG400040806, PGSC0003DMG400003569, PGSC0003DMG400046218, PGSC0003DMG400001175, PGSC0003DMG402011202, PGSC0003DMG400023008, PGSC0003DMG400026162, PGSC0003DMG400046977, PGSC0003DMG400014507,
PGSC0003DMG400031789, PGSC0003DMG400023689, PGSC0003DMG400035299, PGSC0003DMG400017170, PGSC0003DMG400012282, PGSC0003DMG400016306, PGSC0003DMG400025894, PGSC0003DMG400042212, PGSC0003DMG400010741, PGSC0003DMG400041786, PGSC0003DMG400001802, PGSC0003DMG400023487, PGSC0003DMG400047220, PGSC0003DMG400004275, PGSC0003DMG400047113, PGSC0003DMG400001161, PGSC0003DMG403024509, PGSC0003DMG400036233, PGSC0003DMG400043495, PGSC0003DMG400013900, PGSC0003DMG400045495, PGSC0003DMG400003721, PGSC0003DMG400042974, PGSC0003DMG400000806, PGSC0003DMG400028384,
PGSC0003DMG400001322, PGSC0003DMG401000100, PGSC0003DMG401026419, PGSC0003DMG400005795, PGSC0003DMG400036582, PGSC0003DMG400004807, PGSC0003DMG400022701, PGSC0003DMG402004707, PGSC0003DMG401023823, PGSC0003DMG400033639, PGSC0003DMG400007281, PGSC0003DMG401002701, PGSC0003DMG400040452, PGSC0003DMG400005187, PGSC0003DMG400006219, PGSC0003DMG400012341, PGSC0003DMG400037779, PGSC0003DMG400016165, PGSC0003DMG400034499, PGSC0003DMG400026401, PGSC0003DMG400022796, PGSC0003DMG400039595, PGSC0003DMG400035352, PGSC0003DMG400024638, PGSC0003DMG400045412,
PGSC0003DMG400001765, PGSC0003DMG400030429, PGSC0003DMG400042512, PGSC0003DMG402021239, PGSC0003DMG400034322, PGSC0003DMG402010558, PGSC0003DMG401030679, PGSC0003DMG400007581, PGSC0003DMG400020122, PGSC0003DMG400034660, PGSC0003DMG400019087, PGSC0003DMG400045404, PGSC0003DMG400024482, PGSC0003DMG400028912, PGSC0003DMG401000083, PGSC0003DMG400024346, PGSC0003DMG400041428, PGSC0003DMG402022702, PGSC0003DMG400038263, PGSC0003DMG400037777, PGSC0003DMG400012851, PGSC0003DMG400012572, PGSC0003DMG400045966, PGSC0003DMG400017909, PGSC0003DMG400028435,
PGSC0003DMG400032567, PGSC0003DMG400035768, PGSC0003DMG400025528, PGSC0003DMG400035128, PGSC0003DMG400011980, PGSC0003DMG400035549, PGSC0003DMG400042900, PGSC0003DMG400038486, PGSC0003DMG401025318, PGSC0003DMG400044163, PGSC0003DMG401013065, PGSC0003DMG400008193, PGSC0003DMG400013599, PGSC0003DMG400001445, PGSC0003DMG400044819, PGSC0003DMG400030052, PGSC0003DMG400036148, PGSC0003DMG402023533, PGSC0003DMG400034867, PGSC0003DMG400029572, PGSC0003DMG400039949, PGSC0003DMG400011245, PGSC0003DMG400002015, PGSC0003DMG400005819, PGSC0003DMG401019086,
PGSC0003DMG402027917, PGSC0003DMG400024575, PGSC0003DMG400040413, PGSC0003DMG400021606, PGSC0003DMG400045794, PGSC0003DMG400024335, PGSC0003DMG400011056, PGSC0003DMG400042004, PGSC0003DMG400015112, PGSC0003DMG400017693, PGSC0003DMG400041246, PGSC0003DMG400007090, PGSC0003DMG400034950, PGSC0003DMG400007098, PGSC0003DMG400044933, PGSC0003DMG400031223, PGSC0003DMG400035176, PGSC0003DMG400031786, PGSC0003DMG400021318, PGSC0003DMG400018665, PGSC0003DMG400027269, PGSC0003DMG400034809, PGSC0003DMG401013914, PGSC0003DMG400044114, PGSC0003DMG400020009,
PGSC0003DMG401019261, PGSC0003DMG400044333, PGSC0003DMG400028648, PGSC0003DMG400010855, PGSC0003DMG400018418, PGSC0003DMG400037669, PGSC0003DMG400036138, PGSC0003DMG400043095, PGSC0003DMG400010074, PGSC0003DMG400031139, PGSC0003DMG400045409, PGSC0003DMG400043645, PGSC0003DMG400039196, PGSC0003DMG400028156, PGSC0003DMG400045996, PGSC0003DMG400024399, PGSC0003DMG400043005, PGSC0003DMG400038826, PGSC0003DMG400037536, PGSC0003DMG400046951, PGSC0003DMG400044961, PGSC0003DMG400028064, PGSC0003DMG400005324, PGSC0003DMG400032276, PGSC0003DMG400016281,
PGSC0003DMG400034951, PGSC0003DMG400000167, PGSC0003DMG400040777, PGSC0003DMG400004936, PGSC0003DMG400017527, PGSC0003DMG400024475, PGSC0003DMG400041469, PGSC0003DMG400042595, PGSC0003DMG400025527, PGSC0003DMG400017403, PGSC0003DMG400004854, PGSC0003DMG401014833, PGSC0003DMG400023798, PGSC0003DMG400038728, PGSC0003DMG400002612, PGSC0003DMG400031232, PGSC0003DMG400026343, PGSC0003DMG400035960, PGSC0003DMG400004885, PGSC0003DMG400021158, PGSC0003DMG400022186, PGSC0003DMG400045726, PGSC0003DMG401008010, PGSC0003DMG400035889, PGSC0003DMG400003695,
PGSC0003DMG400042983, PGSC0003DMG400008869, PGSC0003DMG400041473, PGSC0003DMG400017422, PGSC0003DMG400012448, PGSC0003DMG400046172, PGSC0003DMG400004348, PGSC0003DMG400045878, PGSC0003DMG400032135, PGSC0003DMG400030525, PGSC0003DMG400034859, PGSC0003DMG400030733, PGSC0003DMG400042114, PGSC0003DMG400045947, PGSC0003DMG400023037, PGSC0003DMG400020346, PGSC0003DMG400040905, PGSC0003DMG400042822, PGSC0003DMG400027373, PGSC0003DMG400046632, PGSC0003DMG400010363, PGSC0003DMG401016399, PGSC0003DMG400043652, PGSC0003DMG400038061, PGSC0003DMG400009097,
PGSC0003DMG400009808, PGSC0003DMG400012333, PGSC0003DMG400018429, PGSC0003DMG400039310, PGSC0003DMG400043194, PGSC0003DMG400042700, PGSC0003DMG400026163, PGSC0003DMG400044798, PGSC0003DMG400021542, PGSC0003DMG400026911, PGSC0003DMG400035743, PGSC0003DMG400018115, PGSC0003DMG400025215, PGSC0003DMG401013923, PGSC0003DMG400038112, PGSC0003DMG400037056, PGSC0003DMG400043549, PGSC0003DMG400000398, PGSC0003DMG400037810, PGSC0003DMG400006594, PGSC0003DMG400038477, PGSC0003DMG400030629, PGSC0003DMG400020475, PGSC0003DMG400028333, PGSC0003DMG400013716,
PGSC0003DMG400014175, PGSC0003DMG400043720, PGSC0003DMG400015643, PGSC0003DMG400027849, PGSC0003DMG400012687, PGSC0003DMG400002955, PGSC0003DMG400045448, PGSC0003DMG400011166, PGSC0003DMG400024117, PGSC0003DMG400017562, PGSC0003DMG400021626, PGSC0003DMG400042338, PGSC0003DMG400028355, PGSC0003DMG400044637, PGSC0003DMG400034543, PGSC0003DMG400039273, PGSC0003DMG400020936

Regulon: PGSC0003DMG400025797 targets
